Organism: Mycobacterium terramassiliense. Proteins placed by automatic annotation (unreviewed entries).

Sub-pathway: adenosylcobalamin from cob(II)yrinate a,c-diamide
Step 2 of 7: corrinoid adenosyltransferase (EC 2.5.1.17). Genes: MTAB308_4890 (A0A2U3NIP6)
  2 cob(II)yrinate a,c diamide + reduced [electron-transfer flavoprotein] + 2 ATP = 2 adenosylcob(III)yrinate a,c-diamide + 2 triphosphate + oxidized [electron-transfer flavoprotein] + 3 H(+) [RHEA:11528]
  2 cob(II)alamin + reduced [electron-transfer flavoprotein] + 2 ATP = 2 adenosylcob(III)alamin + 2 triphosphate + oxidized [electron-transfer flavoprotein] + 3 H(+) [RHEA:28671]
Step 5 of 7: adenosylcobinamide-phosphate guanylyltransferase (EC 2.7.7.62); adenosylcobinamide kinase (EC 2.7.1.156). Genes: MTAB308_5612 (A0A2U3NKR5)
  adenosylcob(III)inamide phosphate + GTP + H(+) = adenosylcob(III)inamide-GDP + diphosphate [RHEA:22712]
  adenosylcob(III)inamide + ATP = adenosylcob(III)inamide phosphate + ADP + H(+) [RHEA:15769]
  adenosylcob(III)inamide + GTP = adenosylcob(III)inamide phosphate + GDP + H(+) [RHEA:15765]
Step 7 of 7: adenosylcobinamide-GDP ribazoletransferase (EC 2.7.8.26). Genes: cobS (MTAB308_5610, A0A2U3NKX2)
  alpha-ribazole 5'-phosphate + adenosylcob(III)inamide-GDP = adenosylcob(III)alamin 5'-phosphate + GMP + H(+) [RHEA:23560]
  alpha-ribazole + adenosylcob(III)inamide-GDP = adenosylcob(III)alamin + GMP + H(+) [RHEA:16049]

Not placed at a step:
Other members. Genes: MTAB308_23 (A0A2U3N4W0), MTAB308_24 (A0A2U3N4Y9), MTAB308_1008 (A0A2U3N7N3), MTAB308_5547 (A0A2U3NKF9), MTAB308_5721 (A0A2U3NL85), MTAB308_5720 (A0A2U3NL91), MTAB308_5722 (A0A2U3NL92)

Pathway: adenosylcobalamin biosynthesis (cofactor biosynthesis) in Mycobacterium terramassiliense.
